Porphyrin metabolism - Candidatus Mancarchaeum acidiphilum Mia14
KEGG pathway marh00860
Organism: Candidatus Mancarchaeum acidiphilum Mia14 (Prokaryotes > Archaea > Microcaldota > Mancarchaeum)
The steps and any description are KEGG's general ones. This genome's genes are matched to them by orthology.
Only part of this genome's gene assignments is listed here.
Class: Metabolism > Metabolism of cofactors and vitamins

Porphyrins are a group of chemical compounds with the backbone ring structure consisting of four linked pyrrole units. Metal complexes of porphyrins, as well as those of corrinoids with the one-carbon shorter ring structure, play important biological roles. They include iron-containing heme, magnesium-containing chlorophyll, nickel-containing coenzyme F430 and cobalt-containing cobamide (such as vitamin B12 coenzyme) as shown in this map.

## Reactions
* L-Glutamate => L-Glutamyl-tRNA(Glu). tRNA(Glu) + L-Glutamate + ATP <=> L-Glutamyl-tRNA(Glu) + Diphosphate + AMP (R05578, EC 6.1.1.17). Catalysed by glutamyl-tRNA synthetase: Mia14_0096.
* Coproporphyrinogen III => Protoporphyrinogen IX. Coproporphyrinogen III + 2 S-Adenosyl-L-methionine <=> Protoporphyrinogen IX + 2 CO2 + 2 L-Methionine + 2 5'-Deoxyadenosine (R06895, EC 1.3.98.3). Catalysed by oxygen-independent coproporphyrinogen III oxidase: Mia14_0314.
* Cob(II)yrinate a,c diamide => Adenosyl cobyrinate a,c diamide. 2 ATP + 2 Cob(II)yrinate a,c diamide + [Reduced NADPH---hemoprotein reductase] <=> 2 Triphosphate + 2 Adenosyl cobyrinate a,c diamide + [Oxidized NADPH---hemoprotein reductase] (R12184, EC 2.5.1.17). Catalysed by cob(I)alamin adenosyltransferase: Mia14_0283.
* Cob(I)yrinate a,c diamide => Adenosyl cobyrinate a,c diamide. Cob(I)yrinate a,c diamide + ATP <=> Adenosyl cobyrinate a,c diamide + Triphosphate (R05220, EC 2.5.1.17). Catalysed by cob(I)alamin adenosyltransferase: Mia14_0283.
* Cob(I)alamin => Cobamide coenzyme. ATP + Cob(I)alamin <=> Triphosphate + Cobamide coenzyme (R01492, EC 2.5.1.17). Catalysed by cob(I)alamin adenosyltransferase: Mia14_0283.
* Cobinamide => Adenosyl cobinamide. ATP + Cobinamide <=> Triphosphate + Adenosyl cobinamide (R07268, EC 2.5.1.17). Catalysed by cob(I)alamin adenosyltransferase: Mia14_0283.
